Organism: Candidatus Vesicomyosocius okutanii HA, genome GCF_000010405.1 (Gammaproteobacteria); 8 of 10 orthologous groups of one pathway present.

- PyrB, Asparta (COG0540; Hte carbamoyltransferase, catalytic subunit): COSY_RS00245 (WP_011929457.1, 320 aa)
- PyrC, Dihydroorotase (COG0418; EC 3.5.2.3): COSY_RS00075 (WP_011929424.1, 342 aa)
- PyrD, Dihydroorotate dehydrogenase (COG0167; EC 1.3.5.2): COSY_RS00030 (WP_011929415.1, 325 aa)
- PyrF, Orotidine-5'-phosphate decarboxylase (COG0284; EC 4.1.1.23): COSY_RS01990 (WP_011929791.1, 231 aa)
- Adk, Adenylate kinase (COG0563; EC 2.7.4.3): COSY_RS00480 (WP_011929503.1, 219 aa)
- PyrH, Uridylate kinase (COG0528; EC 2.7.4.22): COSY_RS01220 (WP_011929647.1, 237 aa)
- Ndk, Nucleoside diphosphate kinase (COG0105; EC 2.7.4.6): COSY_RS01750 (WP_011929750.1, 141 aa)
- PyrG, CTP synthase (UTP-ammonia lyase) (COG0504; EC 6.3.4.2): COSY_RS03115 (WP_011930004.1, 545 aa)
Not found in this genome: AllB (COG0044), PyrE (COG0461)

Pathway or system: Pyrimidine biosynthesis.
